Organism: Hordeum vulgare
Source: MapMan bin assignment (PLAZA 5.0)

Genes assigned to this bin (1):
- Horvu_MOREX_7H01G065700

MapMan bin: Coenzyme metabolism > chlorophyll metabolism > chlorophyll biosynthesis > Mg-protoporphyrin IX O-methyltransferase (CHLM)
Identifier: 7.13.1.2
Parent bin: Coenzyme metabolism > chlorophyll metabolism > chlorophyll biosynthesis
